One subsystem of EMBL GEMs Sediminibacillus halophilus CGMCC 1 6199, a genome-scale metabolic model of Sediminibacillus halophilus CGMCC 1 6199: 5 reactions and 6 genes.
The model file names no subsystems; reactions are grouped by the subsystem or pathway that their identifiers have in BiGG, VMH, KEGG or MetaCyc, so a group may be only a fragment of its pathway.

1. Malic enzyme (NAD), EC 1.1.1.39
   L-Malate + Nicotinamide adenine dinucleotide → CO2 + Nicotinamide adenine dinucleotide - reduced + Pyruvate  (cytosol)
   Genes: WP_074601055.1

2. Malic enzyme (NADP), EC 1.1.1.40
   L-Malate + Nicotinamide adenine dinucleotide phosphate → CO2 + Nicotinamide adenine dinucleotide phosphate - reduced + Pyruvate  (cytosol)
   Genes: WP_074601055.1

3. Inorganic diphosphatase, EC 3.6.1.1
   H2O + Diphosphate → H+ + 2 Phosphate  (cytosol)
   Genes: WP_026570090.1 or WP_074600322.1 or WP_074601049.1

4. Phosphoenolpyruvate carboxylase, EC 4.1.1.31
   CO2 + H2O + Phosphoenolpyruvate → H+ + Oxaloacetate + Phosphate  (cytosol)
   Genes: WP_074600270.1

5. Phosphoenolpyruvate carboxykinase, EC 4.1.1.49
   ATP + Oxaloacetate → ADP + CO2 + Phosphoenolpyruvate  (cytosol)
   Genes: WP_074599004.1

Subsystem: Anaplerotic Reactions